Organism: Microlunatus soli. Proteins placed by automatic annotation (unreviewed entries).

Sub-pathway: dUMP from dCTP
Step 1 of 1: dCTP deaminase (dUMP-forming) (EC 3.5.4.30). Genes: dcd (SAMN04489812_3186, A0A1H1VEY2)
  dCTP + 2 H2O = dUMP + NH4(+) + diphosphate [RHEA:19205]

Sub-pathway: dUMP from dCTP (dUTP route)
Step 2 of 2: dUTP diphosphatase (EC 3.6.1.23). Genes: dut (SAMN04489812_0026, A0A1H1M804)
  dUTP + H2O = dUMP + diphosphate + H(+) [RHEA:10248]

Pathway: dUMP biosynthesis (pyrimidine metabolism) in Microlunatus soli.
